A KEGG organism pathway
Organism: Jejuibacter calystegiae (Prokaryotes > Bacteria > Enterobacteria > Jejuibacter)
Projected from a reference pathway through KEGG orthologs, so not all of it need apply to this organism.

[Reaction sequence 1 (genes listed for only part of it)]
(1) Pyruvate => (R)-2-Methylmalate. Reaction R07399. No gene is listed for this step.
(2) (R)-2-Methylmalate <=> 2-Methylmaleate. (R)-2-Methylmalate <=> 2-Methylmaleate + H2O (R03896, EC 4.2.1.35). Catalysed by 3-isopropylmalate/(R)-2-methylmalate dehydratase large subunit: leuC (FEM41_09430); 3-isopropylmalate/(R)-2-methylmalate dehydratase small subunit: leuD (FEM41_09425).
(3) 2-Methylmaleate <=> D-erythro-3-Methylmalate. 2-Methylmaleate + H2O <=> D-erythro-3-Methylmalate (R03898, EC 4.2.1.35). Catalysed by 3-isopropylmalate/(R)-2-methylmalate dehydratase large subunit: leuC; 3-isopropylmalate/(R)-2-methylmalate dehydratase small subunit: leuD.
(4) D-erythro-3-Methylmalate <=> 2-Oxobutanoate. 2-Oxobutanoate + CO2 + NADH + H+ <=> D-erythro-3-Methylmalate + NAD+ (R00994, EC 1.1.1.85). Catalysed by 3-isopropylmalate dehydrogenase: leuB (FEM41_09435).

[Further reactions]
* Pyruvate => Parapyruvate. Parapyruvate <=> 2 Pyruvate (R00008, EC 4.1.3.17). Catalysed by 4-hydroxy-4-methyl-2-oxoglutarate aldolase: ligK (FEM41_02405).
* Pyruvate => (S)-2-Acetolactate. (S)-2-Acetolactate + CO2 <=> 2 Pyruvate (R00226, EC 2.2.1.6). Catalysed by acetolactate synthase I/II/III large subunit: FEM41_00930, alsS (FEM41_01365), FEM41_06505, ilvI (FEM41_09445), FEM41_19490; acetolactate synthase I/III small subunit: ilvN (FEM41_09450); acetolactate synthase II small subunit: ilvM (FEM41_06510).
* (S)-2-Acetolactate => (R)-Acetoin. (S)-2-Acetolactate <=> (R)-Acetoin + CO2 (R02948, EC 4.1.1.5). Catalysed by acetolactate decarboxylase: budA (FEM41_01370).
* Itaconate <=> Itaconyl-CoA. ATP + Itaconate + CoA <=> ADP + Orthophosphate + Itaconyl-CoA (R02404, EC 6.2.1.5). Catalysed by succinyl-CoA synthetase alpha subunit: sucD (FEM41_13445); succinyl-CoA synthetase beta subunit: sucC (FEM41_13440).

This pathway is C5-Branched dibasic acid metabolism - Jejuibacter calystegiae.
KEGG pathway izh00660
Class: Metabolism > Carbohydrate metabolism
